Pathway: Various types of N-glycan biosynthesis - Cryptomeria japonica (Japanese cedar)
KEGG pathway cjf00513
Organism: Cryptomeria japonica (Japanese cedar) (Eukaryotes > Plants > other Seed plants > Cypress family)
Derived from the reference map by orthology, which does not show that the pathway is active here.
Class: Metabolism > Glycan biosynthesis and metabolism

## Reactions
* (Glc)3 (GlcNAc)2 (Man)9 (PP-Dol)1 + Protein asparagine => Dolichyl diphosphate + (Glc)3 (GlcNAc)2 (Man)9 (Asn)1. Protein asparagine + G00008 <=> Dolichyl diphosphate + G00009 (R05976, EC 2.4.99.18). Catalysed by dolichyl-diphosphooligosaccharide---protein glycosyltransferase subunit 1 (ribophorin I): 131056116; dolichyl-diphosphooligosaccharide---protein glycosyltransferase subunit 2 (ribophorin II): 131054361; dolichyl-diphosphooligosaccharide---protein glycosyltransferase subunit DAD1/OST2: 131064687; dolichyl-diphosphooligosaccharide---protein glycosyltransferase subunit DDOST/WBP1: 131028646; dolichyl-diphosphooligosaccharide---protein glycosyltransferase subunit MAGT1/TUSC3: 131066308; oligosaccharyltransferase complex subunit OSTC: 131037818; transmembrane protein 258: 131033014; dolichyl-diphosphooligosaccharide--protein glycosyltransferase subunit KCP2: 131076298.
* (GlcNAc)2 (Man)9 (Asn)1 => (GlcNAc)2 (Man)8 (Asn)1. H2O + G00011 <=> D-Mannose + G10694 (R06722, EC 3.2.1.209). Catalysed by endoplasmic reticulum Man9GlcNAc2 1,2-alpha-mannosidase: 131065364.
* (GlcNAc)2 (Man)5 (Asn)1 => (GlcNAc)3 (Man)5 (Asn)1. UDP-N-acetyl-D-glucosamine + G00012 <=> UDP + G00013 (R05983, EC 2.4.1.101). Catalysed by alpha-1,3-mannosyl-glycoprotein beta-1,2-N-acetylglucosaminyltransferase: 131067823.
* (GlcNAc)3 (Man)5 (Asn)1 => (GlcNAc)3 (Man)3 (Asn)1. G00013 + 2 H2O <=> G00014 + 2 alpha-D-Mannose (R05984, EC 3.2.1.114). Catalysed by alpha-mannosidase II: 131065615.
* (GlcNAc)3 (Man)3 (Asn)1 => (GlcNAc)4 (Man)3 (Asn)1. UDP-N-acetyl-D-glucosamine + G00014 <=> UDP + G00015 (R05985, EC 2.4.1.143). Catalysed by alpha-1,6-mannosyl-glycoprotein beta-1,2-N-acetylglucosaminyltransferase: 131038531.
* (GlcNAc)4 (Man)3 (Asn)1 => (GlcNAc)4 (Man)3 (Xyl)1 (Asn)1. UDP-D-xylose + G00015 <=> UDP + G00179 (R06016, EC 2.4.2.38). Catalysed by glycoprotein 2-beta-D-xylosyltransferase: 131073742.
* (GlcNAc)4 (Man)3 (Xyl)1 (Asn)1 => (GlcNAc)4 (LFuc)1 (Man)3 (Xyl)1 (Asn)1. GDP-L-fucose + G00179 <=> GDP + G13056 (R09318, EC 2.4.1.214). Catalysed by glycoprotein 3-alpha-L-fucosyltransferase: 131031550.
* (GlcNAc)3 (LFuc)1 (Man)3 (Asn)1 => (GlcNAc)3 (LFuc)2 (Man)3. GDP-L-fucose + G10770 <=> GDP + G05477 (R11318, EC 2.4.1.214). Catalysed by glycoprotein 3-alpha-L-fucosyltransferase: 131031550.
* UDP-N-acetyl-D-glucosamine + N-Acetyl-D-glucosaminyldiphosphodolichol <=> UDP + N,N'-Chitobiosyldiphosphodolichol (R05970, EC 2.4.1.141). Catalysed by beta-1,4-N-acetylglucosaminyltransferase: 131079691; beta-1,4-N-acetylglucosaminyltransferase: 131060119.
* GDP-D-mannose + N,N'-Chitobiosyldiphosphodolichol <=> GDP + G00003 (R05972, EC 2.4.1.142). Catalysed by beta-1,4-mannosyltransferase: 131049411.
* GDP-D-mannose + G00003 <=> GDP + G00004 (R05973, EC 2.4.1.132). Catalysed by alpha-1,3/alpha-1,6-mannosyltransferase: 131063849.
* G00005 + GDP-D-mannose <=> G10526 + GDP (R06127, EC 2.4.1.131). Catalysed by alpha-1,2-mannosyltransferase: 131031523.
* G10526 + GDP-D-mannose <=> G00006 + GDP (R06128, EC 2.4.1.131). Catalysed by alpha-1,2-mannosyltransferase: 131031523.
* GDP-D-mannose + G00004 <=> GDP + G00005 (R06238, EC 2.4.1.257). Catalysed by alpha-1,3/alpha-1,6-mannosyltransferase: 131063849.
* Dolichyl phosphate D-mannose + G00006 <=> Dolichyl phosphate + G10595 (R06258, EC 2.4.1.258). Catalysed by alpha-1,3-mannosyltransferase: 131067551.
* Dolichyl phosphate D-mannose + G10597 <=> Dolichyl phosphate + G00007 (R06261, EC 2.4.1.261). Catalysed by alpha-1,2-mannosyltransferase: 131043311.

## Interactions and regulation (reference wiring, genes placed by orthology)
* Key: -> activation, -| inhibition, => induced expression, =| repressed expression, --- binding, -+- dissociation, ..> indirect effect, -/- lost interaction, ... state change.
* 131067823 [MGAT1] is linked to 131065615 [MAN2] (relation type not given)
* 131065615 [MAN2] is linked to 131038531 [MGAT2] (relation type not given)
* 131038531 [MGAT2] is linked to 131073742 [XYLT] (relation type not given)
* 131073742 [XYLT] is linked to 131031550 [glycoprotein 3-alpha-L-fucosyltransferase] (relation type not given)
* 131031550 [glycoprotein 3-alpha-L-fucosyltransferase] is linked to 131053523 [HEXA_B]/131065635 [HEXA_B] (relation type not given)
* 131032748 [FUT13] is linked to 131053523 [HEXA_B]/131065635 [HEXA_B] (relation type not given)

## Other genes on the map
* 131053523: beta-hexosaminidase 2 [K12373; EC 3.2.1.52]
* 131065635: beta-hexosaminidase 3 isoform X1 [K12373; EC 3.2.1.52]
* 131032748: alpha-1,4-fucosyltransferase [K14412; EC 2.4.1.65]

## Modules complete in this genome
* N-glycosylation by oligosaccharyltransferase (M00072)
